Thiamine diphosphate biosynthesis in Candidatus Vesicomyidisocius calyptogenae

Class: Cofactor biosynthesis. Proteins placed by automatic annotation (unreviewed entries).

Sub-pathway: thiamine phosphate from 4-amino-2-methyl-5-diphosphomethylpyrimidine and 4-methyl-5-(2-phosphoethyl)-thiazole
Step 1 of 1: thiamine phosphate synthase (EC 2.5.1.3). Genes: thiE (COSY_0087, A5CXW4)
  2-[(2R,5Z)-2-carboxy-4-methylthiazol-5(2H)-ylidene]ethyl phosphate + 4-amino-2-methyl-5-(diphosphooxymethyl)pyrimidine + 2 H(+) = thiamine phosphate + CO2 + diphosphate [RHEA:47844]
  2-(2-carboxy-4-methylthiazol-5-yl)ethyl phosphate + 4-amino-2-methyl-5-(diphosphooxymethyl)pyrimidine + 2 H(+) = thiamine phosphate + CO2 + diphosphate [RHEA:47848]
  4-methyl-5-(2-phosphooxyethyl)-thiazole + 4-amino-2-methyl-5-(diphosphooxymethyl)pyrimidine + H(+) = thiamine phosphate + diphosphate [RHEA:22328]

Sub-pathway: thiamine diphosphate from thiamine phosphate
Step 1 of 1: thiamine-phosphate kinase (EC 2.7.4.16). Genes: thiL (COSY_0388, A5CX24)
  thiamine phosphate + ATP = thiamine diphosphate + ADP [RHEA:15913]

Not placed at a step:
Other members. Genes: thiD (COSY_0854, A5CVR6)
